Pyridoxal 5'-phosphate salvage in Croceivirga radicis

Class: Cofactor metabolism. Proteins placed by automatic annotation (unreviewed entries).

Sub-pathway: pyridoxal 5'-phosphate from pyridoxine 5'-phosphate
Step 1 of 1: pyridoxal 5'-phosphate synthase (EC 1.4.3.5). Genes: pdxH (BUL40_09045, A0A1V6LR54)
  pyridoxine 5'-phosphate + O2 = pyridoxal 5'-phosphate + H2O2 [RHEA:15149]
  pyridoxamine 5'-phosphate + O2 + H2O = pyridoxal 5'-phosphate + H2O2 + NH4(+) [RHEA:15817]
